Organism: Clostridium kluyveri DSM 555. Proteins placed by automatic annotation (unreviewed entries).

Sub-pathway: dimethylallyl diphosphate from (2E)-4-hydroxy-3-methylbutenyl diphosphate
Step 1 of 1: 4-hydroxy-3-methylbut-2-enyl diphosphate reductase (EC 1.17.7.4). Genes: ispH (CKL_1567, A5N8H8)
  dimethylallyl diphosphate + 2 oxidized [2Fe-2S]-[ferredoxin] + H2O = (2E)-4-hydroxy-3-methylbut-2-enyl diphosphate + 2 reduced [2Fe-2S]-[ferredoxin] + 2 H(+) [RHEA:24825]
  isopentenyl diphosphate + 2 oxidized [2Fe-2S]-[ferredoxin] + H2O = (2E)-4-hydroxy-3-methylbut-2-enyl diphosphate + 2 reduced [2Fe-2S]-[ferredoxin] + 2 H(+) [RHEA:24488]

Pathway: dimethylallyl diphosphate biosynthesis (isoprenoid biosynthesis) in Clostridium kluyveri DSM 555.
